MapMan bin: Cell wall organisation > lignin > monolignol biosynthesis > cinnamoyl-CoA reductase (CCR)
Species: Sorghum bicolor
Database: MapMan bin assignment (PLAZA 5.0)
Identifier: 21.6.1.5
Parent bin: Cell wall organisation > lignin > monolignol biosynthesis

Genes assigned to this bin (6):
- LOC8076207 (cinnamoyl-CoA reductase 1)
- LOC8056423 (cinnamoyl-CoA reductase 1)
- LOC8056422 (cinnamoyl-CoA reductase 1)
- LOC8079406 (cinnamoyl-CoA reductase 1)
- LOC8063428 (cinnamoyl-CoA reductase 2)
- LOC8077848 (cinnamoyl-CoA reductase 1)
